Peptide metabolism in Megasphaera elsdenii DSM 20460
Subsystem of AGORA2 Megasphaera elsdenii DSM 20460, a genome-scale metabolic model of Megasphaera elsdenii DSM 20460, version 2.01. It holds 18 reactions and 4 genes.
Reactions are grouped by the subsystem they have in other AGORA2 strains.

- L-alanyl-L-aspartate + Water <=> L-alanine + L-aspartate in the cytoplasm. Hydrolysis of L-alanyl-L-aspartate (EC 3.4.11.23), encoded by g.28311.CDS.1546 or g.28311.CDS.1367 or g.28311.CDS.1487 or g.28311.CDS.1470.
- L-alanyl-L-glutamine + Water <=> L-alanine + L-glutamine in the cytoplasm. Hydrolysis of L-alanyl-L-glutamine (EC 3.4.11.23), encoded by g.28311.CDS.1546 or g.28311.CDS.1367 or g.28311.CDS.1487 or g.28311.CDS.1470.
- L-alanyl-L-glutamate + Water <=> L-alanine + L-glutamate in the cytoplasm. Hydrolysis of L-alanyl-L-glutamate (EC 3.4.11.23), encoded by g.28311.CDS.1546 or g.28311.CDS.1367 or g.28311.CDS.1487 or g.28311.CDS.1470.
- L-alanylglycine + Water <=> L-alanine + Glycine in the cytoplasm. Hydrolysis of L-alanylglycine (EC 3.4.11.23), encoded by g.28311.CDS.1546 or g.28311.CDS.1367 or g.28311.CDS.1487 or g.28311.CDS.1470.
- L-alanyl-L-histidine + Water <=> L-alanine + L-histidine in the cytoplasm. Hydrolysis of L-alanyl-L-histidine (EC 3.4.11.23), encoded by g.28311.CDS.1546 or g.28311.CDS.1367 or g.28311.CDS.1487 or g.28311.CDS.1470.
- L-alanyl-L-leucine + Water <=> L-alanine + L-leucine in the cytoplasm. Hydrolysis of L-alanyl-L-leucine (EC 3.4.11.23), encoded by g.28311.CDS.1546 or g.28311.CDS.1367 or g.28311.CDS.1487 or g.28311.CDS.1470.
- L-alanyl-L-threonine + Water <=> L-alanine + L-threonine in the cytoplasm. Hydrolysis of L-alanyl-L-threonine (EC 3.4.11.23), encoded by g.28311.CDS.1546 or g.28311.CDS.1367 or g.28311.CDS.1487 or g.28311.CDS.1470.
- Water + L-methionyl-L-alanine <=> L-alanine + L-methionine in the cytoplasm. Hydrolysis of L-methionyl-L-alanine (EC 3.4.11.23), encoded by g.28311.CDS.1546 or g.28311.CDS.1487 or g.28311.CDS.1470 or g.28311.CDS.1367.
- Glycyl-L-methionine + Water <=> Glycine + L-methionine in the cytoplasm. Hydrolysis of Glycyl-L-methionine (EC 3.4.11.23), encoded by g.28311.CDS.1546 or g.28311.CDS.1367 or g.28311.CDS.1487 or g.28311.CDS.1470.
- Glycyl-L-asparagine + Water <=> L-asparagine + Glycine in the cytoplasm. Hydrolysis of Glycyl-L-asparagine (EC 3.4.11.23), encoded by g.28311.CDS.1546 or g.28311.CDS.1367 or g.28311.CDS.1487 or g.28311.CDS.1470.
- Glycyl-L-aspartate + Water <=> L-aspartate + Glycine in the cytoplasm. Hydrolysis of Glycyl-L-aspartate (EC 3.4.11.23), encoded by g.28311.CDS.1546 or g.28311.CDS.1367 or g.28311.CDS.1487 or g.28311.CDS.1470.
- Glycyl-L-glutamine + Water <=> L-glutamine + Glycine in the cytoplasm. Hydrolysis of Glycyl-L-glutamine (EC 3.4.11.23), encoded by g.28311.CDS.1546 or g.28311.CDS.1367 or g.28311.CDS.1487 or g.28311.CDS.1470.
- Glycyl-L-glutamate + Water <=> L-glutamate + Glycine in the cytoplasm. Hydrolysis of Glycyl-L-glutamate (EC 3.4.11.23), encoded by g.28311.CDS.1546 or g.28311.CDS.1367 or g.28311.CDS.1487 or g.28311.CDS.1470.
- Glycylleucine + Water <=> Glycine + L-leucine in the cytoplasm. Hydrolysis of Glycylleucine (EC 3.4.11.2), encoded by g.28311.CDS.1546 or g.28311.CDS.1367 or g.28311.CDS.1487 or g.28311.CDS.1470.
- Glycylphenylalanine + Water <=> Glycine + L-phenylalanine in the cytoplasm. Hydrolysis of Glycylphenylalanine (EC 3.4.11.2), encoded by g.28311.CDS.1546 or g.28311.CDS.1367 or g.28311.CDS.1487 or g.28311.CDS.1470.
- Glycylproline + Water <=> Glycine + L-proline in the cytoplasm. Hydrolysis of Prolylglycine (EC 3.4.13.18), encoded by g.28311.CDS.1546 or g.28311.CDS.1367 or g.28311.CDS.1487 or g.28311.CDS.1470.
- Glycyl-L-tyrosine + Water <=> Glycine + L-tyrosine in the cytoplasm. Hydrolysis of Glycyl-L-tyrosine (EC 3.4.11.23), encoded by g.28311.CDS.1546 or g.28311.CDS.1367 or g.28311.CDS.1487 or g.28311.CDS.1470.
- Gly-Cys + Water => L-cysteine + Glycine in the cytoplasm. Gly-Cys aminopeptidase, encoded by g.28311.CDS.1546 or g.28311.CDS.1367 or g.28311.CDS.1487 or g.28311.CDS.1470.

Genes: g.28311.CDS.1546, g.28311.CDS.1367, g.28311.CDS.1487, g.28311.CDS.1470